Folate biosynthesis in unclassified Veillonellaceae (metagenomic species pangenome msp_1065)
Subsystem of Gut microbiome atlas model msp_1065, a genome-scale metabolic model of unclassified Veillonellaceae (metagenomic species pangenome msp_1065). It holds 8 reactions.
The model file names no subsystems; reactions are grouped by the subsystem or pathway that their identifiers have in BiGG, VMH, KEGG or MetaCyc, so a group may be only a fragment of its pathway.

1. Tetrahydrofolate:L-glutamate gamma-ligase (ADP-forming) (rxn00689), EC 6.3.2.17
   ATP + L-Glutamate + Tetrahydrofolate => ADP + Phosphate + H+ + THF-L-glutamate  (cytosol)

2. 2-Amino-4-hydroxy-6-(erythro-1,2,3-trihydroxypropyl) (rxn02986), EC 4.2.3.12
   7,8-Dihydroneopterin 3'-triphosphate <=> H+ + Triphosphate + 6-Pyruvoyltetrahydropterin  (cytosol)

3. 2-Amino-4-hydroxy-6-(erythro-1,2,3-trihydroxypropyl) (rxn03167), EC 3.1.3.1
   3 H2O + 7,8-Dihydroneopterin 3'-triphosphate => 3 Phosphate + 3 H+ + Dihydroneopterin  (cytosol)

4. 2-Amino-4-hydroxy-6-(D-erythro-1,2,3-trihydroxypropyl)-7,8- (rxn02504), EC 4.1.2.25
   Dihydroneopterin <=> Glycolaldehyde + 6-hydroxymethyl dihydropterin  (cytosol)

5. 2-Amino-4-hydroxy-6-hydroxymethyl-7,8-dihydropteridine:4- (rxn02200), EC 2.5.1.15
   ABEE + 6-hydroxymethyl dihydropterin => H2O + Dihydropteroate  (cytosol)

6. 7,8-dihydropteroate:L-glutamate ligase (ADP-forming) (rxn01603), EC 6.3.2.12, 6.3.2.17
   ATP + L-Glutamate + Dihydropteroate => ADP + Phosphate + H+ + Dihydrofolate  (cytosol)

7. ATP:2-amino-4-hydroxy-6-hydroxymethyl-7,8-dihydropteridine (rxn02503), EC 2.7.6.3
   ATP + 6-hydroxymethyl dihydropterin => AMP + 2-Amino-4-hydroxy-6-hydroxymethyl-7-8-dihydropteridinediphosphate  (cytosol)

8. 2-Amino-4-hydroxy-6-hydroxymethyl-7,8-dihydropteridine- (rxn02201), EC 2.5.1.15
   ABEE + 2-Amino-4-hydroxy-6-hydroxymethyl-7-8-dihydropteridinediphosphate => PPi + Dihydropteroate  (cytosol)